# Porphyrin metabolism - Corynebacterium terpenotabidum
KEGG pathway cter00860
Organism: Corynebacterium terpenotabidum (Prokaryotes > Bacteria > Actinomycetota > Corynebacterium)
The steps and any description are KEGG's general ones. This genome's genes are matched to them by orthology.
Class: Metabolism > Metabolism of cofactors and vitamins

[Heme biosynthesis, bacteria, glutamyl-tRNA => coproporphyrin III => heme (module M00926, complete in this genome)]
1) L-Glutamyl-tRNA(Glu) => (S)-4-Amino-5-oxopentanoate. L-Glutamyl-tRNA(Glu) + NADPH + H+ <=> (S)-4-Amino-5-oxopentanoate + tRNA(Glu) + NADP+ (R04109, EC 1.2.1.70). Catalysed by glutamyl-tRNA reductase: hemA (A606_10135).
2) (S)-4-Amino-5-oxopentanoate => 5-Aminolevulinate. 5-Aminolevulinate <=> (S)-4-Amino-5-oxopentanoate (R02272, EC 5.4.3.8). Catalysed by glutamate-1-semialdehyde 2,1-aminomutase: A606_10090.
3) 5-Aminolevulinate => Porphobilinogen. 2 5-Aminolevulinate <=> Porphobilinogen + 2 H2O (R00036, EC 4.2.1.24). Catalysed by porphobilinogen synthase: A606_10110.
4) Porphobilinogen => Hydroxymethylbilane. 4 Porphobilinogen + H2O <=> Hydroxymethylbilane + 4 Ammonia (R00084, EC 2.5.1.61). Catalysed by hydroxymethylbilane synthase: A606_10130.
5) Hydroxymethylbilane => Uroporphyrinogen III. Hydroxymethylbilane <=> Uroporphyrinogen III + H2O (R03165, EC 4.2.1.75). Catalysed by uroporphyrinogen III methyltransferase / synthase: A606_10125.
6) Uroporphyrinogen III => Coproporphyrinogen III. Uroporphyrinogen III <=> Coproporphyrinogen III + 4 CO2 (R03197, EC 4.1.1.37). Catalysed by uroporphyrinogen decarboxylase: hemE (A606_06225).
7) Coproporphyrinogen III => Coproporphyrin III. Coproporphyrinogen III + 3 Oxygen <=> Coproporphyrin III + 3 Hydrogen peroxide (R04178, EC 1.3.3.15). Catalysed by protoporphyrinogen/coproporphyrinogen III oxidase: A606_06220.
8) Coproporphyrin III => Fe-coproporphyrin III. Fe-coproporphyrin III + 2 H+ <=> Coproporphyrin III + Fe2+ (R11329, EC 4.99.1.9). Catalysed by protoporphyrin/coproporphyrin ferrochelatase: hemH (A606_10595).
9) Fe-coproporphyrin III => Heme. Fe-coproporphyrin III + 2 Hydrogen peroxide <=> Heme + 2 CO2 + 4 H2O (R11522, EC 1.3.98.5). Catalysed by hydrogen peroxide-dependent heme synthase: A606_06215.

[Heme biosynthesis, plants and bacteria, glutamate => heme (module M00121, partly present)]
1) L-Glutamate => L-Glutamyl-tRNA(Glu). tRNA(Glu) + L-Glutamate + ATP <=> L-Glutamyl-tRNA(Glu) + Diphosphate + AMP (R05578, EC 6.1.1.17). Catalysed by glutamyl-tRNA synthetase: gltX (A606_07080), A606_10800.
2) L-Glutamyl-tRNA(Glu) => (S)-4-Amino-5-oxopentanoate. Reaction R04109 (hemA), as in step 1 of module M00926.
3) (S)-4-Amino-5-oxopentanoate => 5-Aminolevulinate. Reaction R02272 (A606_10090), as in step 2 of module M00926.
4) 5-Aminolevulinate => Porphobilinogen. Reaction R00036 (A606_10110), as in step 3 of module M00926.
5) Porphobilinogen => Hydroxymethylbilane. Reaction R00084 (A606_10130), as in step 4 of module M00926.
6) Hydroxymethylbilane => Uroporphyrinogen III. Reaction R03165 (A606_10125), as in step 5 of module M00926.
7) Uroporphyrinogen III => Coproporphyrinogen III. Reaction R03197 (hemE), as in step 6 of module M00926.
8) Coproporphyrinogen III => Protoporphyrinogen IX. Reaction R03220 or R06895. No gene is listed for this step.
9) Protoporphyrinogen IX => Protoporphyrin. Protoporphyrinogen IX + 3 Oxygen <=> Protoporphyrin + 3 Hydrogen peroxide (R03222, EC 1.3.3.4). Catalysed by protoporphyrinogen/coproporphyrinogen III oxidase: A606_06220.
10) Protoporphyrin => Heme. Protoporphyrin + Fe2+ <=> Heme + 2 H+ (R00310, EC 4.98.1.1). Catalysed by protoporphyrin/coproporphyrin ferrochelatase: hemH.

[Further reactions]
- Uroporphyrinogen III => Precorrin 2. 2 S-Adenosyl-L-methionine + Uroporphyrinogen III <=> 2 S-Adenosyl-L-homocysteine + Precorrin 2 (R03194, EC 2.1.1.107). Catalysed by uroporphyrin-III C-methyltransferase: A606_06630; uroporphyrinogen III methyltransferase / synthase: A606_10125.
- Dimethylbenzimidazole => N1-(5-Phospho-alpha-D-ribosyl)-5,6-dimethylbenzimidazole. Nicotinate D-ribonucleotide + Dimethylbenzimidazole <=> Nicotinate + N1-(5-Phospho-alpha-D-ribosyl)-5,6-dimethylbenzimidazole + H+ (R04148, EC 2.4.2.21). Catalysed by nicotinate-nucleotide--dimethylbenzimidazole phosphoribosyltransferase: A606_04480.
- N1-(5-Phospho-alpha-D-ribosyl)-5,6-dimethylbenzimidazole => alpha-Ribazole. N1-(5-Phospho-alpha-D-ribosyl)-5,6-dimethylbenzimidazole + H2O <=> alpha-Ribazole + Orthophosphate (R04594, EC 3.1.3.73). Catalysed by alpha-ribazole phosphatase: A606_04315.
- Uroporphyrinogen I => Coproporphyrinogen I. Uroporphyrinogen I <=> Coproporphyrinogen I + 4 CO2 (R04972, EC 4.1.1.37). Catalysed by uroporphyrinogen decarboxylase: hemE.
- Heme => Heme O. Heme + H2O + trans,trans-Farnesyl diphosphate <=> Heme O + Diphosphate (R07411, EC 2.5.1.141). Catalysed by heme o synthase: A606_05765.
- Heme O => Heme A. Heme O + H2O + 2 Acceptor <=> Heme A + 2 Reduced acceptor (R07412, EC 1.17.99.9). Catalysed by heme a synthase: A606_05745.
- Heme => Biliverdin + Fe2+. Heme + 6 Reduced ferredoxin + 3 Oxygen + 6 H+ <=> Biliverdin + Fe2+ + CO + 6 Oxidized ferredoxin + 3 H2O (R11579, EC 1.14.15.20). Catalysed by heme oxygenase (biliverdin-producing, ferredoxin): A606_04360.

[Modules complete in this genome]
- Heme biosynthesis, bacteria, glutamyl-tRNA => coproporphyrin III => heme (M00926)
